L-histidine degradation into L-glutamate in Bizionia myxarmorum

Class: Amino-acid degradation. Proteins placed by automatic annotation (unreviewed entries).

Sub-pathway: N-formimidoyl-L-glutamate from L-histidine
Step 1 of 3: histidine ammonia-lyase (EC 4.3.1.3). Genes: hutH (ES674_15180, A0A5D0QVG6)
  L-histidine = trans-urocanate + NH4(+) [RHEA:21232]
Step 2 of 3: urocanate hydratase (EC 4.2.1.49). Genes: ES674_13220 (A0A5D0R4J0)
  4-imidazolone-5-propanoate = trans-urocanate + H2O [RHEA:13101]
Step 3 of 3: imidazolonepropionase (EC 3.5.2.7). Genes: hutI (ES674_12390, A0A5D0R5Q2)
  4-imidazolone-5-propanoate + H2O = N-formimidoyl-L-glutamate [RHEA:23660]
